Cellular respiration > oxidative phosphorylation > NADH dehydrogenase complex > assembly
Carpinus fangiana, MapMan bin assignment (PLAZA 5.0)

Identifier: 2.4.1.5
Parent bin: Cellular respiration > oxidative phosphorylation > NADH dehydrogenase complex
Child terms with annotated genes: Cellular respiration > oxidative phosphorylation > NADH dehydrogenase complex > assembly > assembly factor (CIAF1) (1)

Cellular respiration > oxidative phosphorylation > NADH dehydrogenase complex > assembly > assembly factor (CIAF1) (1):
Cfa014004
